Organism: Rubritalea profundi. Proteins placed by automatic annotation (unreviewed entries).

Sub-pathway: (R)-pantoate from 3-methyl-2-oxobutanoate
Step 1 of 2: 3-methyl-2-oxobutanoate hydroxymethyltransferase (EC 2.1.2.11). Genes: panB (BSZ32_03185, A0A2S7TZN1)
  (6R)-5,10-methylene-5,6,7,8-tetrahydrofolate + 3-methyl-2-oxobutanoate + H2O = 2-dehydropantoate + (6S)-5,6,7,8-tetrahydrofolate [RHEA:11824]
Step 2 of 2: 2-dehydropantoate 2-reductase (EC 1.1.1.169). Genes: BSZ32_10870 (A0A2S7U2V1)
  (R)-pantoate + NADP(+) = 2-dehydropantoate + NADPH + H(+) [RHEA:16233]

Sub-pathway: beta-alanine from L-aspartate
Step 1 of 1: aspartate 1-decarboxylase (EC 4.1.1.11). Genes: panD (BSZ32_02595, A0A2S7TZJ4)
  L-aspartate + H(+) = beta-alanine + CO2 [RHEA:19497]

Sub-pathway: (R)-pantothenate from (R)-pantoate and beta-alanine
Step 1 of 1: pantoate--beta-alanine ligase (AMP-forming) (EC 6.3.2.1). Genes: panC (BSZ32_16710, A0A2S7U688)
  (R)-pantoate + beta-alanine + ATP = (R)-pantothenate + AMP + diphosphate + H(+) [RHEA:10912]

Pathway: (R)-pantothenate biosynthesis (cofactor biosynthesis) in Rubritalea profundi.
